Type II secretion/Type IV pili in Thermoplasma volcanium GSS1

Genome GCF_000011185.1 (Thermoplasmatota); 1 of 27 orthologous groups present.

- PilF, Type IV pilus assembly pilotin PilF, contains TPR repeats (COG3063): TVG_RS06455 (WP_010917462.1, 510 aa)
Not found in this genome: EpsS (COG6003), FimT (COG4970), GspC (COG3031), GspD (COG1450), GspE (COG2804), GspF (COG1459), GspL (COG4972), GspM (COG3166), GspN (COG6001), GspO (COG1989), GspO (COG2165), GspS (COG6002), ComE (COG4796), PulJ (COG4795), PilO (COG3167), FimV (COG3170), PilA (COG4969), PilE (COG4968), PilJ (COG6004), PilT (COG2805), PilV (COG4967), PilW (COG4966), PilX (COG4726), PilY1 (COG3419), PilX2 (COG6006), PilY2 (COG6005)
